Organism: Fusarium pseudocircinatum. Proteins placed by automatic annotation (unreviewed entries).

Sub-pathway: phenylpyruvate from prephenate
Step 1 of 1: prephenate dehydratase (EC 4.2.1.51). Genes: FPCIR_11038 (A0A8H5NV82)
  prephenate + H(+) = 3-phenylpyruvate + CO2 + H2O [RHEA:21648]

Pathway: L-phenylalanine biosynthesis (amino-acid biosynthesis) in Fusarium pseudocircinatum.
